UDP-alpha-D-xylose biosynthesis in Athelia psychrophila

Class: Nucleotide-sugar biosynthesis. Proteins placed by automatic annotation (unreviewed entries).

Sub-pathway: UDP-alpha-D-xylose from UDP-alpha-D-glucuronate
Step 1 of 1: UDP-glucuronate decarboxylase (EC 4.1.1.35). Genes: FIBSPDRAFT_869666 (A0A166BWW1)
  UDP-alpha-D-glucuronate + H(+) = UDP-alpha-D-xylose + CO2 [RHEA:23916]
